Pyrimidine synthesis in Bifidobacterium asteroides DSM 20089
Subsystem of AGORA2 Bifidobacterium asteroides DSM 20089, a genome-scale metabolic model of Bifidobacterium asteroides DSM 20089, version 2.01. It holds 9 reactions and 15 genes.

1. Carbamoyl-Phosphate Synthase (Glutamine-Hydrolysing) (CBPS), EC 6.3.5.5
   2 ATP + L-glutamine + H2O + Bicarbonate → 2 ADP + Carbamoyl phosphate + L-glutamate + 2 H+ + phosphate  (cytosol)
   Genes: carA and carB

2. aspartate carbamoyltransferase (ASPCT), EC 2.1.3.2
   L-aspartate + Carbamoyl phosphate → N-Carbamoyl-L-aspartate + H+ + phosphate  (cytosol)
   Genes: pyrB or BA20089_RS03475

3. Dihydroorotase (DHORTS), EC 3.5.2.3
   (S)-dihydroorotate + H2O ⇌ N-Carbamoyl-L-aspartate + H+  (cytosol)
   Genes: BA20089_RS03470

4. CTP Synthase (Glutamine) (CTPS2), EC 6.3.4.2
   ATP + L-glutamine + H2O + UTP → ADP + CTP + L-glutamate + 2 H+ + phosphate  (cytosol)
   Genes: BA20089_RS03720

5. dihydoorotic acid dehydrogenase (quinone8) (DHORD2), EC 1.3.5.2
   (S)-dihydroorotate + Ubiquinone-8 → Orotate + Ubiquinol-8  (cytosol)
   Genes: BA20089_RS03460 and BA20089_RS03455

6. Orotidine-5-phosphate pyrophosphate phosphoribosyltransferase (OROTPT), EC 2.4.2.10
   Orotate + 5-Phospho-alpha-D-ribose 1-diphosphate → Orotidine 5-phosphate + Diphosphate  (cytosol)
   Genes: pyrE

7. Orotidine-5-Phosphate Decarboxylase (OMPDC), EC 4.1.1.23
   H+ + Orotidine 5-phosphate → CO2 + UMP  (cytosol)
   Genes: pyrF

8. dihydroorotic acid (menaquinone-8) (DHORD5), EC 1.3.5.2
   (S)-dihydroorotate + Menaquinone 8 → Menaquinol 8 + Orotate  (cytosol)
   Genes: BA20089_RS03455 and BA20089_RS03460

9. yUMP synthetase (YUMPS), EC 4.2.1.70
   alpha-D-Ribose 5-phosphate + uracil ⇌ H2O + Pseudouridine 5-phosphate  (cytosol)
   Genes: (BA20089_RS05905 and truB) or (BA20089_RS03195 and unknown gene and BA20089_RS01815 and BA20089_RS05310 and unknown genes